TRNA-queuosine biosynthesis in Limnohabitans planktonicus II-D5

Class: tRNA modification. Proteins placed by automatic annotation (unreviewed entries).

Member: preQ1 synthase (EC 1.7.1.13). Genes: queF (H663_014380, A0A2T7UB65)
  7-aminomethyl-7-carbaguanine + 2 NADP(+) = 7-cyano-7-carbaguanine + 2 NADPH + 3 H(+) [RHEA:13409]
Member: tRNA-guanosine(34) preQ1 transglycosylase (EC 2.4.2.29). Genes: tgt (H663_019660, A0A2T7U8I0)
  7-aminomethyl-7-carbaguanine + guanosine(34) in tRNA = 7-aminomethyl-7-carbaguanosine(34) in tRNA + guanine [RHEA:24104]
Member: S-adenosylmethionine:tRNA ribosyltransferase-isomerase (EC 2.4.99.17). Genes: queA (H663_019675, A0A2T7U8G7)
  7-aminomethyl-7-carbaguanosine(34) in tRNA + S-adenosyl-L-methionine = epoxyqueuosine(34) in tRNA + adenine + L-methionine + 2 H(+) [RHEA:32155]
Member: epoxyqueuosine reductase (EC 1.17.99.6). Genes: queG (H663_003640, A0A2T7UHT9)
  epoxyqueuosine(34) in tRNA + AH2 = queuosine(34) in tRNA + A + H2O [RHEA:32159]
